Organism: Trochodendron aralioides
Source: MapMan bin assignment (PLAZA 5.0)

Genes assigned to this bin (1):
- TAR629G1998

MapMan bin: Photosynthesis > photophosphorylation > photosystem II > assembly > assembly factor (HCF136)
Identifier: 1.1.1.3.5
Parent bin: Photosynthesis > photophosphorylation > photosystem II > assembly
